Glutamine biosynthesis in Silvanigrella aquatica MWH-Nonnen-W8red

Genome GCF_001907975.1 (Bdellovibrionota); 2 of 6 orthologous groups present.

- GdhA, Glutamate dehydrogenase (COG0334; EC 1.4.1.2;EC 1.4.1.4): AXG55_RS06165 (WP_148697256.1, 365 aa)
- GltB2, Glutamate synthase domain 2 (COG0069; EC 1.4.1.13): AXG55_RS06140 (WP_148697251.1, 530 aa)
Not found in this genome: GlnA (COG0174), GltB1 (COG0067), GltB3 (COG0070), GltD (COG0493)
